Arginine and proline metabolism - Thermobifida fusca
KEGG pathway tfu00330
Organism: Thermobifida fusca (Prokaryotes > Bacteria > Actinomycetota > Thermobifida)
The steps and any description are KEGG's general ones. This genome's genes are matched to them by orthology.
Class: Metabolism > Amino acid metabolism

Proline metabolism (module M00972, complete in this genome):
1) L-Ornithine <=> L-Glutamate 5-semialdehyde. L-Ornithine + 2-Oxoglutarate <=> L-Glutamate 5-semialdehyde + L-Glutamate (R00667, EC 2.6.1.13). Catalysed by ornithine--oxo-acid transaminase: Tfu_2247.
2) L-Glutamate 5-semialdehyde <=> (S)-1-Pyrroline-5-carboxylate. L-Glutamate 5-semialdehyde <=> (S)-1-Pyrroline-5-carboxylate + H2O (R03314). Non-enzymatic.
3) (S)-1-Pyrroline-5-carboxylate <=> L-Proline. L-Proline + NAD+ <=> (S)-1-Pyrroline-5-carboxylate + NADH + H+ (R01248, EC 1.5.1.2). Catalysed by pyrroline-5-carboxylate reductase: Tfu_2708. Alternatively: L-Proline + NADP+ <=> (S)-1-Pyrroline-5-carboxylate + NADPH + H+ (R01251, EC 1.5.1.2). Catalysed by pyrroline-5-carboxylate reductase: Tfu_2708.
4) L-Proline => (S)-1-Pyrroline-5-carboxylate. L-Proline + Quinone <=> (S)-1-Pyrroline-5-carboxylate + Hydroquinone (R01253, EC 1.5.5.2). Catalysed by proline dehydrogenase: Tfu_0434.

Proline biosynthesis, glutamate => proline (module M00015, complete in this genome):
1) L-Glutamate => L-Glutamyl 5-phosphate. ATP + L-Glutamate <=> ADP + L-Glutamyl 5-phosphate (R00239, EC 2.7.2.11). Catalysed by glutamate 5-kinase: Tfu_2179.
2) L-Glutamyl 5-phosphate => L-Glutamate 5-semialdehyde. L-Glutamate 5-semialdehyde + Orthophosphate + NADP+ <=> L-Glutamyl 5-phosphate + NADPH + H+ (R03313, EC 1.2.1.41). Catalysed by glutamate-5-semialdehyde dehydrogenase: Tfu_2175.
3) L-Glutamate 5-semialdehyde <=> (S)-1-Pyrroline-5-carboxylate. L-Glutamate 5-semialdehyde <=> (S)-1-Pyrroline-5-carboxylate + H2O (R03314). Non-enzymatic.
4) (S)-1-Pyrroline-5-carboxylate <=> L-Proline. Reaction R01251 (Tfu_2708), as in step 3 of module M00972.

Further reactions:
- S-Adenosylmethioninamine + Putrescine => Spermidine. S-Adenosylmethioninamine + Putrescine <=> 5'-Methylthioadenosine + Spermidine (R01920, EC 2.5.1.16). Catalysed by spermidine synthase: Tfu_2234.
- N4-Acetylaminobutanal => 4-Acetamidobutanoate. N4-Acetylaminobutanal + NAD+ + H2O <=> 4-Acetamidobutanoate + NADH + H+ (R05050, EC 1.2.1.3). Catalysed by aldehyde dehydrogenase (NAD+): Tfu_1471, Tfu_1776.
- L-Glutamate 5-semialdehyde => L-Glutamate. L-Glutamate 5-semialdehyde + NADP+ + H2O <=> L-Glutamate + NADPH + H+ (R13148, EC 1.2.1.88). Catalysed by 1-pyrroline-5-carboxylate dehydrogenase: Tfu_0433.
- L-Arginine => L-Ornithine. L-Arginine + H2O <=> L-Ornithine + Urea (R00551, EC 3.5.3.1). Catalysed by arginase: Tfu_1543.
- 4-Guanidinobutanamide => 4-Guanidinobutanoate. 4-Guanidinobutanamide + H2O <=> 4-Guanidinobutanoate + Ammonia (R03180, EC 3.5.1.4). Catalysed by amidase: Tfu_1572, Tfu_2207.
- 4-Aminobutyraldehyde => 4-Aminobutanoate. 4-Aminobutyraldehyde + NADP+ + H2O <=> 4-Aminobutanoate + NADPH + H+ (R01986, EC 1.2.1.3). Catalysed by aldehyde dehydrogenase (NAD+): Tfu_1471, Tfu_1776.
- 4-Aminobutyraldehyde => 4-Aminobutanoate. 4-Aminobutyraldehyde + NAD+ + H2O <=> 4-Aminobutanoate + NADH + H+ (R02549, EC 1.2.1.3). Catalysed by aldehyde dehydrogenase (NAD+): Tfu_1471, Tfu_1776.
- L-Glutamate 5-semialdehyde => L-Glutamate. L-Glutamate 5-semialdehyde + NAD+ + H2O <=> L-Glutamate + NADH + H+ (R00245, EC 1.2.1.88). Catalysed by 1-pyrroline-5-carboxylate dehydrogenase: Tfu_0433.
- (S)-1-Pyrroline-5-carboxylate => L-Glutamate. (S)-1-Pyrroline-5-carboxylate + NAD+ + 2 H2O <=> L-Glutamate + NADH + H+ (R00707, EC 1.2.1.88). Catalysed by 1-pyrroline-5-carboxylate dehydrogenase: Tfu_0433.
- L-1-Pyrroline-3-hydroxy-5-carboxylate => Hydroxyproline. Hydroxyproline + NAD+ <=> L-1-Pyrroline-3-hydroxy-5-carboxylate + NADH + H+ (R03291, EC 1.5.1.2). Catalysed by pyrroline-5-carboxylate reductase: Tfu_2708.
- L-1-Pyrroline-3-hydroxy-5-carboxylate => Hydroxyproline. Hydroxyproline + NADP+ <=> L-1-Pyrroline-3-hydroxy-5-carboxylate + NADPH + H+ (R03293, EC 1.5.1.2). Catalysed by pyrroline-5-carboxylate reductase: Tfu_2708.
- L-4-Hydroxyglutamate semialdehyde => L-erythro-4-Hydroxyglutamate. L-erythro-4-Hydroxyglutamate + NADH + H+ <=> L-4-Hydroxyglutamate semialdehyde + NAD+ + H2O (R05051, EC 1.2.1.88). Catalysed by 1-pyrroline-5-carboxylate dehydrogenase: Tfu_0433.
- L-erythro-4-Hydroxyglutamate => (4R)-4-Hydroxy-2-oxoglutarate. L-erythro-4-Hydroxyglutamate + 2-Oxoglutarate <=> (4R)-4-Hydroxy-2-oxoglutarate + L-Glutamate (R05052, EC 2.6.1.1). Catalysed by aspartate aminotransferase: Tfu_2253, Tfu_2661.
- L-1-Pyrroline-3-hydroxy-5-carboxylate => L-erythro-4-Hydroxyglutamate. L-1-Pyrroline-3-hydroxy-5-carboxylate + NAD+ + 2 H2O <=> L-erythro-4-Hydroxyglutamate + NADH + H+ (R04444, EC 1.2.1.88). Catalysed by 1-pyrroline-5-carboxylate dehydrogenase: Tfu_0433.
- L-1-Pyrroline-3-hydroxy-5-carboxylate => L-erythro-4-Hydroxyglutamate. L-1-Pyrroline-3-hydroxy-5-carboxylate + NADP+ + 2 H2O <=> L-erythro-4-Hydroxyglutamate + NADPH + H+ (R04445, EC 1.2.1.88). Catalysed by 1-pyrroline-5-carboxylate dehydrogenase: Tfu_0433.
- Peptide => L-Proline. Peptide + H2O <=> L-Proline + Peptide (R00135, EC 3.4.11.5). Catalysed by proline iminopeptidase: Tfu_2349.

Other genes on the map:
- Tfu_0058: agmatinase [K25365; EC 3.5.3.7, 3.5.3.10]

Modules complete in this genome:
- Proline biosynthesis, glutamate => proline (M00015)
- Proline degradation, proline => glutamate (M00970)
- Proline metabolism (M00972)
